Reactions with no subsystem in Thiolapillus brandeum Hiromi 1
Subsystem of EMBL GEMs Thiolapillus brandeum Hiromi 1, a genome-scale metabolic model of Thiolapillus brandeum Hiromi 1. It holds 15 reactions and 8 genes.

- O-Acetyl-L-serine + Thiosulfate -> Acetate + S-Sulfo-L-cysteine in the cytosol. CYSS2 (EC 2.5.1.47), encoded by WP_041066487.1.
- Reduced FMN + NADP+ -> FMN + H+ + NADPH in the cytosol. NAD(P)H-flavin oxidoreductase (EC 1.5.1.39), no gene assigned.
- Glutaredoxin (oxidized) + 2 Reduced glutathione -> Glutaredoxin (reduced) + Oxidized glutathione in the cytosol. Glutaredoxin reductase (EC 1.8.4.2), encoded by WP_041065521.1 or WP_052470297.1.
- 2-Hydroxyhepta-2-4-dienedioate <-> 2-Oxohept-3-ene-1,7-dioate in the cytosol. 2-hydroxyhepta-2,4-diene-1,7-dioate isomerase, no gene assigned.
- 3-Oxohexanoyl-CoA + CoA -> Acetyl-CoA + Butanoyl-CoA in the cytosol. 3-ketoacyl-CoA thiolase (EC 2.3.1.9), encoded by WP_041067728.1.
- CoA + Pyruvate + Ferredoxin (oxidized form 4:2) <-> Acetyl-CoA + CO2 + H+ + Ferredoxin (reduced form 4:2) in the cytosol. Pyruvate synthase, encoded by WP_041065939.1.
- 3-Oxooctanoyl-CoA + CoA -> Acetyl-CoA + Hexanoyl-CoA (n-C6:0CoA) in the cytosol. 3-ketoacyl-CoA thiolase (EC 2.3.1.9), encoded by WP_041067728.1.
- 3-Oxodecanoyl-CoA + CoA -> Acetyl-CoA + Octanoyl-CoA (n-C8:0CoA) in the cytosol. 3-ketoacyl-CoA thiolase (EC 2.3.1.9), encoded by WP_041067728.1.
- 3-Oxododecanoyl-CoA + CoA -> Acetyl-CoA + Decanoyl-CoA (n-C10:0CoA) in the cytosol. 3-ketoacyl-CoA thiolase (EC 2.3.1.9), encoded by WP_041067728.1.
- 3-Oxotetradecanoyl-CoA + CoA -> Acetyl-CoA + Dodecanoyl-CoA (n-C12:0CoA) in the cytosol. 3-ketoacyl-CoA thiolase (EC 2.3.1.9), encoded by WP_041067728.1.
- 3-Oxohexadecanoyl-CoA + CoA -> Acetyl-CoA + Tetradecanoyl-CoA (n-C14:0CoA) in the cytosol. 3-ketoacyl-CoA thiolase (EC 2.3.1.9), encoded by WP_041067728.1.
- H2O + 2-Oxopent-4-enoate -> 4-Hydroxy-2-oxopentanoate in the cytosol. OP4ENH3 (EC 4.2.1.80), encoded by WP_041070331.1.
- 4-Hydroxy-2-oxopentanoate -> Acetaldehyde + Pyruvate in the cytosol. HOPNTAL3 (EC 4.1.3.39), encoded by WP_041066024.1.
- H+ + NADH + Ammonium + Pyruvate -> L-Alanine + H2O + NAD+ in the cytosol. L-alanine dehydrogenase (EC 1.4.1.1), encoded by WP_041067676.1.
- 0.000215957 10-Formyltetrahydrofolate + 0.497466 L-Alanine + 0.000215957 S-Adenosyl-L-methionine + 0.286451 L-Arginine + 0.233442 L-Asparagine + 0.233442 L-Aspartate + 52.4155 ATP + 0.00504062 Calcium + 0.00504062 Chloride + 0.000557809 CoA + 9.68419e-05 Co2+ + 0.129292 CTP + 0.000686609 Cu2+ + 0.0886878 L-Cysteine + 0.0253397 DATP + 0.0261638 DCTP + 0.0261638 DGTP + 0.0253397 DTTP + 0.000215957 FAD + 0.00650293 Fe2+ + 0.00756142 Fe3+ + 0.254849 L-Glutamine + 0.254849 L-Glutamate + 0.59329 Glycine + 0.208303 GTP + 47.0666 H2O + 0.0917461 L-Histidine + 0.281354 L-Isoleucine + 0.189029 Potassium + 0.436303 L-Leucine + 0.332324 L-Lysine + 0.148832 L-Methionine + 0.00840103 Magnesium + 0.000215957 5,10-Methylenetetrahydrofolate + 0.000669178 Mn2+ + 9.68419e-05 Menaquinol 8 + 0.00177318 NAD+ + 0.000432883 NADP+ + 0.179414 L-Phenylalanine + 0.214074 L-Proline + 0.000215957 Pyridoxal 5'-phosphate + 0.000215957 Riboflavin + 0.208977 L-Serine + 0.004201 Sulfate + 0.000215957 5,6,7,8-Tetrahydrofolate + 0.000215957 Thiamine diphosphate + 0.245675 L-Threonine + 0.0550478 L-Tryptophan + 0.133541 L-Tyrosine + 0.0968419 Undecaprenyl-diphospho-N-acetylmuramoyl-(N-acetylglucosamine)-L-ala-D-glu-meso-2,6-diaminopimeloyl-D-ala-D-ala + 0.139553 UTP + 0.409798 L-Valine + 0.000330231 Zinc -> 52.2462 ADP + 52.2462 H+ + 52.242 Phosphate + 0.749462 Diphosphate in the cytosol. Biomass reaction, no gene assigned.

Genes: WP_041067676.1, WP_041066487.1, WP_041065521.1, WP_052470297.1, WP_041066024.1, WP_041067728.1, WP_041070331.1, WP_041065939.1